L-lysine degradation via saccharopine pathway in Sediminicola luteus

Class: Amino-acid degradation. Proteins placed by automatic annotation (unreviewed entries).

Sub-pathway: glutaryl-CoA from L-lysine
Step 6 of 6: dihydrolipoyllysine-residue succinyltransferase (EC 2.3.1.61). Genes: B7P33_13200 (A0A2A4G617)
  N(6)-[(R)-dihydrolipoyl]-L-lysyl-[protein] + succinyl-CoA = N(6)-[(R)-S(8)-succinyldihydrolipoyl]-L-lysyl-[protein] + CoA [RHEA:15213]
